Tetrahydrofolylpolyglutamate biosynthesis in Ailuropoda melanoleuca

Class: Cofactor biosynthesis. Proteins placed by automatic annotation (unreviewed entries).

Member: tetrahydrofolate synthase (EC 6.3.2.17). Genes: FPGS (G1M964)
  (6S)-5,6,7,8-tetrahydrofolyl-(gamma-L-Glu)(n) + L-glutamate + ATP = (6S)-5,6,7,8-tetrahydrofolyl-(gamma-L-Glu)(n+1) + ADP + phosphate + H(+) [RHEA:10580]
